Organism: Cardamine hirsuta
Source: MapMan bin assignment (PLAZA 5.0)

Genes assigned to this bin (1):
- CARHR282160

MapMan bin: Protein biosynthesis > organelle machinery > plastidial ribosome > small ribosomal subunit proteome > component psRPS18
Identifier: 17.7.2.2.18
Parent bin: Protein biosynthesis > organelle machinery > plastidial ribosome > small ribosomal subunit proteome
